Pathway: Oxidative phosphorylation - Natronomonas halophila
KEGG pathway nho00190
Organism: Natronomonas halophila (Prokaryotes > Archaea > Methanobacteriota > Natronomonas)
Projected from a reference pathway through KEGG orthologs, so not all of it need apply to this organism.
Only part of this genome's gene assignments is listed here.
Class: Metabolism > Energy metabolism

Reactions
* Succinate + Quinone => Fumarate + Hydroquinone. Quinone + Succinate <=> Hydroquinone + Fumarate (R02164, EC 1.3.5.1). Catalysed by succinate dehydrogenase flavoprotein subunit: HWV23_16365; succinate dehydrogenase iron-sulfur subunit: HWV23_16360; succinate dehydrogenase cytochrome b subunit: sdhC (HWV23_16350); succinate dehydrogenase membrane anchor subunit: HWV23_16355.
* Ubiquinone + NADH + H+ => Ubiquinol + NAD+. Ubiquinone + NADH + H+ + 4 H+ <=> Ubiquinol + NAD+ + 4 H+ (R11945, EC 7.1.1.2). Catalysed by NADH-quinone oxidoreductase subunit J: HWV23_05350; NADH-quinone oxidoreductase subunit K: nuoK (HWV23_05340); NADH-quinone oxidoreductase subunit L: nuoL (HWV23_05335).

Other genes on the map
* HWV23_06050: inorganic diphosphatase [K01507; EC 3.6.1.1]
* ahaH (HWV23_06395): V/A-type H+/Na+-transporting ATPase subunit G/H [K02107]
* HWV23_06360: ATP synthase subunit B [K02118]
* HWV23_06370: V-type ATP synthase subunit F [K02122]
* HWV23_06385: F0F1 ATP synthase subunit C [K02124]
* cyoE (HWV23_01505): heme o synthase [K02257; EC 2.5.1.141]
* cyoE (HWV23_05250): heme o synthase [K02257; EC 2.5.1.141]
* HWV23_01490: cbb3-type cytochrome c oxidase subunit I [K02274; EC 7.1.1.9]
* HWV23_01495: cytochrome C oxidase subunit II [K02275; EC 7.1.1.9]
* HWV23_10355: cupredoxin domain-containing protein [K02275; EC 7.1.1.9]

Modules complete in this genome
* Succinate dehydrogenase, prokaryotes (M00149)
* Cytochrome c oxidase, prokaryotes (M00155)
* V/A-type ATPase, prokaryotes (M00159)
